Naphthalene degradation - Bifidobacterium pseudocatenulatum
KEGG pathway bpsc00626
Organism: Bifidobacterium pseudocatenulatum (Prokaryotes > Bacteria > Actinomycetota > Bifidobacterium)
The steps and any description are KEGG's general ones. This genome's genes are matched to them by orthology.
Class: Metabolism > Xenobiotics biodegradation and metabolism

## Reactions
1-Hydroxymethylnaphthalene => 1-Naphthaldehyde. 1-Hydroxymethylnaphthalene + NAD+ <=> 1-Naphthaldehyde + NADH + H+ (R06917, EC 1.1.1.1). Catalysed by acetaldehyde dehydrogenase / alcohol dehydrogenase: BBPC_0335.
(2-Naphthyl)methanol => 2-Naphthaldehyde. (2-Naphthyl)methanol + NAD+ <=> 2-Naphthaldehyde + NADH + H+ (R06927, EC 1.1.1.1). Catalysed by acetaldehyde dehydrogenase / alcohol dehydrogenase: BBPC_0335.
